A KEGG organism pathway
Organism: Rothia dentocariosa (Prokaryotes > Bacteria > Actinomycetota > Rothia)
The steps and any description are KEGG's general ones. This genome's genes are matched to them by orthology.

[Genes]
secY (HMPREF0733_10282): preprotein translocase, SecY subunit [K03076]
secE (HMPREF0733_10349): preprotein translocase, SecE subunit [K03073]
secG (HMPREF0733_11877): preprotein translocase, SecG subunit [K03075]
secD (HMPREF0733_12017): export membrane protein SecD [K03072]
secF (HMPREF0733_12016): export membrane protein SecF [K03074]
yajC (HMPREF0733_12018): preprotein translocase, YajC subunit [K03210]
HMPREF0733_10907: membrane protein insertase, YidC/Oxa1 family [K03217]
secA (HMPREF0733_10062): preprotein translocase, SecA subunit [K03070; EC 7.4.2.8]
ffh (HMPREF0733_12122): signal recognition particle protein [K03106; EC 3.6.5.4]
HMPREF0733nc10003: Bacterial signal recognition particle RNA [K01983]
ftsY (HMPREF0733_12124): signal recognition particle-docking protein FtsY [K03110]
tatA (HMPREF0733_11946): twin arginine-targeting protein translocase, TatA/E family [K03116]
HMPREF0733_10128: sec-independent translocase family protein [K03117]
HMPREF0733_11945: putative twin arginine-targeting protein translocase TatC [K03118]
lepB (HMPREF0733_11800): signal peptidase I [K03100; EC 3.4.21.89]
lepB (HMPREF0733_11801): signal peptidase I [K03100; EC 3.4.21.89]
lspA (HMPREF0733_11681): signal peptidase II [K03101; EC 3.4.23.36]

This pathway is Protein export - Rothia dentocariosa.
KEGG pathway rdn03060
Class: Genetic Information Processing > Folding, sorting and degradation
